# Lysine degradation - Corynebacterium halotolerans
KEGG pathway chn00310
Organism: Corynebacterium halotolerans (Prokaryotes > Bacteria > Actinomycetota > Corynebacterium)
Derived from the reference map by orthology, which does not show that the pathway is active here.
Class: Metabolism > Amino acid metabolism

## Reactions
- 5-Oxopentanoate <=> Glutarate. 5-Oxopentanoate + NAD+ + H2O <=> Glutarate + NADH + H+ (R02401, EC 1.2.1.20). Catalysed by succinate-semialdehyde dehydrogenase / glutarate-semialdehyde dehydrogenase: A605_00470, A605_00835, A605_03300, A605_04225.
- Acetoacetyl-CoA => Acetyl-CoA. 2 Acetyl-CoA <=> CoA + Acetoacetyl-CoA (R00238, EC 2.3.1.9). Catalysed by acetyl-CoA C-acetyltransferase: A605_11050.
- Enzyme N6-(dihydrolipoyl)lysine => Enzyme N6-(lipoyl)lysine. Enzyme N6-(dihydrolipoyl)lysine + NAD+ <=> Enzyme N6-(lipoyl)lysine + NADH + H+ (R07618, EC 1.8.1.4). Catalysed by dihydrolipoyl dehydrogenase: A605_01885.
- 4-Trimethylammoniobutanal => 4-Trimethylammoniobutanoate. 4-Trimethylammoniobutanal + NAD+ + H2O <=> 4-Trimethylammoniobutanoate + NADH + H+ (R03283, EC 1.2.1.3). Catalysed by aldehyde dehydrogenase (NAD+): A605_00840, A605_02615.

## Compounds on the reference map, across all species
Acetyl-CoA; 2-Oxoglutarate; Glycine; Succinate; L-Lysine; Thiamin diphosphate; Butanoyl-CoA; Acetoacetate; 2-Oxoadipate; Acetoacetyl-CoA; L-Pipecolate; 5-Aminopentanoate; N6-(L-1,3-Dicarboxypropyl)-L-lysine; (S)-2,3,4,5-Tetrahydropyridine-2-carboxylate; Carnitine; Glutarate; Glutaryl-CoA; D-Lysine; Crotonoyl-CoA; L-2-Aminoadipate; 5-Aminopentanamide; (R)-2-Hydroxyglutarate; (3S)-3,6-Diaminohexanoate; (S)-3-Hydroxybutanoyl-CoA; 4-Trimethylammoniobutanal; 4-Trimethylammoniobutanoate; (3S,5S)-3,5-Diaminohexanoate; Procollagen 5-hydroxy-L-lysine; (3S)-3-Hydroxy-N6,N6,N6-trimethyl-L-lysine; Cadaverine; Protein lysine; N6-Acetyl-L-lysine; 5-Acetamidopentanoate; (S)-2-Hydroxyglutarate; 6-Amino-2-oxohexanoate; 5-Oxopentanoate; 5-Phosphooxy-L-lysine; (S)-5-Amino-3-oxohexanoic acid; N6,N6,N6-Trimethyl-L-lysine; D-Lysopine; L-2-Aminoadipate 6-semialdehyde; Delta1-Piperideine-2-carboxylate; 5-(D-Galactosyloxy)-L-lysine-procollagen; (2R,5S)-2,5-Diaminohexanoate; L-3-Aminobutyryl-CoA; Protein N6-methyl-L-lysine; Protein N6,N6-dimethyl-L-lysine; Protein N6,N6,N6-trimethyl-L-lysine; 6-Acetamido-2-oxohexanoate; 2-Amino-5-oxohexanoate; [Dihydrolipoyllysine-residue succinyltransferase] S-glutaryldihydrolipoyllysine; 5-Aminopentanal; Enzyme N6-(lipoyl)lysine; Enzyme N6-(dihydrolipoyl)lysine; L-Hydroxylysine; 4-Carboxy-1-hydroxybutyryl-ThPP

## Related pathways
- Citrate cycle (TCA cycle); Lysine biosynthesis; Biotin metabolism
